# Glyoxylate and dicarboxylate metabolism - Methanocaldococcus lauensis SG1
KEGG pathway mesa00630
Organism: Methanocaldococcus lauensis SG1 (Prokaryotes > Archaea > Methanobacteriota > Methanocaldococcus)
Derived from the reference map by orthology, which does not show that the pathway is active here.
Class: Metabolism > Carbohydrate metabolism

Reactions:
- Acetyl-CoA => Acetoacetyl-CoA. 2 Acetyl-CoA <=> CoA + Acetoacetyl-CoA (R00238, EC 2.3.1.9). Catalysed by acetyl-CoA C-acetyltransferase: MLASG1_1053.
- D-Ribulose 1,5-bisphosphate => 2-Phosphoglycolate + 3-Phospho-D-glycerate. D-Ribulose 1,5-bisphosphate + Oxygen <=> 3-Phospho-D-glycerate + 2-Phosphoglycolate (R03140, EC 4.1.1.39). Catalysed by ribulose-bisphosphate carboxylase large chain: rbcL (MLASG1_0606).
- Glycine => L-Serine. 5,10-Methylenetetrahydrofolate + Glycine + H2O <=> Tetrahydrofolate + L-Serine (R00945, EC 2.1.2.1). Catalysed by glycine hydroxymethyltransferase: glyA (MLASG1_1117).
- Glycine => Ammonia. Glycine + Tetrahydrofolate + NAD+ <=> 5,10-Methylenetetrahydrofolate + Ammonia + CO2 + NADH + H+ (R01221, EC 1.4.1.27). Catalysed by dihydrolipoyl dehydrogenase: MLASG1_0109.
- (S)-Malate <=> Oxaloacetate. (S)-Malate + NAD+ <=> Oxaloacetate + NADH + H+ (R00342, EC 1.1.1.37). Catalysed by malate dehydrogenase: mdh (MLASG1_1595).
- L-Glutamate => L-Glutamine. ATP + L-Glutamate + Ammonia <=> ADP + Orthophosphate + L-Glutamine (R00253, EC 6.3.1.2). Catalysed by glutamine synthetase: glnA (MLASG1_0370).

Modules complete in this genome:
- Pentose bisphosphate pathway (nucleoside degradation), archaea, nucleoside/NMP => 3-PGA/glycerone phosphate (M00968)
